Pyruvate metabolism - Thermococcus sibiricus
KEGG pathway tsi00620
Organism: Thermococcus sibiricus (Prokaryotes > Archaea > Methanobacteriota > Thermococcus)
Projected from a reference pathway through KEGG orthologs, so not all of it need apply to this organism.
Class: Metabolism > Carbohydrate metabolism

CAM (Crassulacean acid metabolism), dark (module M00168, complete in this genome)
Step 1: Phosphoenolpyruvate + CO2 => Oxaloacetate. Orthophosphate + Oxaloacetate <=> H2O + Phosphoenolpyruvate + CO2 (R00345, EC 4.1.1.31). Catalysed by phosphoenolpyruvate carboxylase: TSIB_0872.
Step 2: Oxaloacetate <=> (S)-Malate. (S)-Malate + NAD+ <=> Oxaloacetate + NADH + H+ (R00342, EC 1.1.1.37). Catalysed by malate dehydrogenase: TSIB_1633.

Further reactions
* Pyruvate <=> Acetyl-CoA. 2 Reduced ferredoxin + Acetyl-CoA + CO2 + 2 H+ <=> 2 Oxidized ferredoxin + Pyruvate + CoA (R01196, EC 1.2.7.1, 1.2.7.11). Catalysed by pyruvate ferredoxin oxidoreductase alpha subunit: TSIB_1379; pyruvate ferredoxin oxidoreductase beta subunit: TSIB_1378; pyruvate ferredoxin oxidoreductase delta subunit: TSIB_1380; 2-oxoglutarate/2-oxoacid ferredoxin oxidoreductase subunit alpha: TSIB_1468, TSIB_1471, TSIB_1902; 2-oxoglutarate/2-oxoacid ferredoxin oxidoreductase subunit beta: TSIB_1467, TSIB_1470, TSIB_1901; 2-oxoisovalerate/pyruvate ferredoxin oxidoreductase gamma subunit: TSIB_1384.
* Pyruvate <=> Phosphoenolpyruvate. ATP + Pyruvate + H2O <=> AMP + Phosphoenolpyruvate + Orthophosphate (R00199, EC 2.7.9.2). Catalysed by pyruvate, water dikinase: TSIB_0271, TSIB_1623.
* Phosphoenolpyruvate => Pyruvate. ATP + Pyruvate <=> ADP + Phosphoenolpyruvate (R00200, EC 2.7.1.40). Catalysed by pyruvate kinase: TSIB_0471.
* Acetyl phosphate => Acetate. Acetyl phosphate + H2O <=> Acetate + Orthophosphate (R00317, EC 3.6.1.7). Catalysed by acylphosphatase: TSIB_1163.
* Acetate <=> Acetyl-CoA. ATP + Acetate + CoA <=> ADP + Acetyl-CoA + Orthophosphate (R00229, EC 6.2.1.13). Catalysed by acetate---CoA ligase (ADP-forming) subunit alpha: TSIB_0147, TSIB_0207, TSIB_0529, TSIB_1965; acetate---CoA ligase (ADP-forming) subunit beta: TSIB_0206, TSIB_1099.
* Acetyl-CoA => Acetoacetyl-CoA. 2 Acetyl-CoA <=> CoA + Acetoacetyl-CoA (R00238, EC 2.3.1.9). Catalysed by acetyl-CoA C-acetyltransferase: TSIB_0800.
* (S)-Malate <=> Pyruvate. (S)-Malate + NAD+ <=> Pyruvate + CO2 + NADH + H+ (R00214, EC 1.1.1.38). Catalysed by malate dehydrogenase (oxaloacetate-decarboxylating): TSIB_0123.
* Pyruvate => Oxaloacetate. ATP + Pyruvate + HCO3- <=> ADP + Orthophosphate + Oxaloacetate (R00344, EC 6.4.1.1). Catalysed by pyruvate carboxylase subunit B: TSIB_0231.
* Acetyl-CoA <=> Acetate. Acetyl-CoA + Propanoate <=> Acetate + Propanoyl-CoA (R00928, EC 2.8.3.1). Catalysed by propionate CoA-transferase: TSIB_0955.
* Phosphoenolpyruvate => Pyruvate. Nucleoside triphosphate + Pyruvate <=> NDP + Phosphoenolpyruvate (R02320, EC 2.7.1.40). Catalysed by pyruvate kinase: TSIB_0471.
* Oxaloacetate <=> Phosphoenolpyruvate. GTP + Oxaloacetate <=> GDP + Phosphoenolpyruvate + CO2 (R00431, EC 4.1.1.32). Catalysed by phosphoenolpyruvate carboxykinase (GTP): TSIB_0151.
* Oxaloacetate <=> Phosphoenolpyruvate. ITP + Oxaloacetate <=> IDP + Phosphoenolpyruvate + CO2 (R00726, EC 4.1.1.32). Catalysed by phosphoenolpyruvate carboxykinase (GTP): TSIB_0151.
* Oxaloacetate => Pyruvate. Oxaloacetate + 2 Sodium cation <=> Pyruvate + CO2 + 2 Sodium cation (R12212, EC 7.2.4.2). Catalysed by carboxybiotin decarboxylase: TSIB_1537.
* (R)-S-Lactoylglutathione => (R)-Lactate. (R)-S-Lactoylglutathione + H2O <=> Glutathione + (R)-Lactate (R01736, EC 3.1.2.6). Catalysed by hydroxyacylglutathione hydrolase: TSIB_1446.

Compounds on the reference map, across all species
Pyruvate; Acetyl-CoA; Acetate; Oxaloacetate; Succinate; Formate; Thiamin diphosphate; Phosphoenolpyruvate; Malonyl-CoA; Acetaldehyde; Fumarate; (S)-Malate; (S)-Lactate; Acetyl phosphate; (R)-Lactate; Acetoacetyl-CoA; (S)-Lactaldehyde; Ethanol; Methylglyoxal; (R)-Lactaldehyde; (R)-2-Hydroxybutane-1,2,4-tricarboxylate; (R)-2-Ethylmalate; alpha-Isopropylmalate; Acetylenedicarboxylate; (R)-S-Lactoylglutathione; 2-Hydroxyethylenedicarboxylate; 2-(alpha-Hydroxyethyl)thiamine diphosphate; Acetyl adenylate; 2-Propylmalate; Enzyme N6-(lipoyl)lysine; Enzyme N6-(dihydrolipoyl)lysine; [Dihydrolipoyllysine-residue acetyltransferase] S-acetyldihydrolipoyllysine

Modules complete in this genome
* CAM (Crassulacean acid metabolism), dark (M00168)
* Pyruvate oxidation, pyruvate => acetyl-CoA (M00307)

Related pathways
* Glycolysis / Gluconeogenesis; Citrate cycle (TCA cycle); Fatty acid biosynthesis; Alanine, aspartate and glutamate metabolism; Glycine, serine and threonine metabolism; Valine, leucine and isoleucine biosynthesis; Lysine biosynthesis; Glyoxylate and dicarboxylate metabolism; Propanoate metabolism; Butanoate metabolism; Nicotinate and nicotinamide metabolism
